AMP biosynthesis via de novo pathway in Solihabitans fulvus

Class: Purine metabolism. Proteins placed by automatic annotation (unreviewed entries).

Sub-pathway: AMP from IMP
Step 1 of 2: adenylosuccinate synthase (EC 6.3.4.4). Genes: purA (F0L68_20350, A0A5B2XBC5)
  IMP + L-aspartate + GTP = N(6)-(1,2-dicarboxyethyl)-AMP + GDP + phosphate + 2 H(+) [RHEA:15753]
Step 2 of 2: adenylosuccinate lyase (EC 4.3.2.2). Genes: F0L68_20490 (A0A5B2X978)
  (2S)-2-[5-amino-1-(5-phospho-beta-D-ribosyl)imidazole-4-carboxamido]succinate = 5-amino-1-(5-phospho-beta-D-ribosyl)imidazole-4-carboxamide + fumarate [RHEA:23920]
  N(6)-(1,2-dicarboxyethyl)-AMP = fumarate + AMP [RHEA:16853]
